CTP biosynthesis via de novo pathway in Reticulomyxa filosa

Class: Pyrimidine metabolism. Proteins placed by automatic annotation (unreviewed entries).

Sub-pathway: CTP from UDP
Step 2 of 2: CTP synthase (glutamine hydrolyzing) (EC 6.3.4.2). Genes: RFI_19879 (X6MUY4)
  UTP + L-glutamine + ATP + H2O = CTP + L-glutamate + ADP + phosphate + 2 H(+) [RHEA:26426]
